Organism: Bombilactobacillus mellis. Proteins placed by automatic annotation (unreviewed entries).

Member: phosphate propanoyltransferase (EC 2.3.1.222). Genes: JG29_14590 (A0A0F4KQV9)
  propanoyl-CoA + phosphate = propanoyl phosphate + CoA [RHEA:28046]

Pathway: 1,2-propanediol degradation (polyol metabolism) in Bombilactobacillus mellis.
